Organism: candidate division MSBL1 archaeon SCGC-AAA382F02. Proteins placed by automatic annotation (unreviewed entries).

Sub-pathway: 5-phospho-alpha-D-ribose 1-diphosphate from D-ribose 5-phosphate (route I)
Step 1 of 1: ribose-phosphate diphosphokinase (EC 2.7.6.1). Genes: prs (AKJ53_01300, A0A133VI57)
  D-ribose 5-phosphate + ATP = 5-phospho-alpha-D-ribose 1-diphosphate + AMP + H(+) [RHEA:15609]

Pathway: 5-phospho-alpha-D-ribose 1-diphosphate biosynthesis (metabolic intermediate biosynthesis) in candidate division MSBL1 archaeon SCGC-AAA382F02.
